# Secondary metabolism > terpenoids > methylerythritol phosphate (MEP) pathway > 4-hydroxy-3-methylbut-2-enyl diphosphate synthase

Organism: Panicum hallii
Source: MapMan bin assignment (PLAZA 5.0)

Genes assigned to this bin (1):
- Pahal.1G296900

Identifier: 9.1.2.7
Parent bin: Secondary metabolism > terpenoids > methylerythritol phosphate (MEP) pathway
